Organism: Secale cereale
Source: MapMan bin assignment (PLAZA 5.0)

Genes assigned to this bin (5):
GWHGASIY037654 GWHGASIY034983 GWHGASIY037377 GWHGASIY037375 GWHGASIY013378

MapMan bin: External stimuli response > pathogen > defense mechanisms > systemic acquired resistance (SAR) > pipecolic acid metabolism > pipecolate N-hydroxylase (FMO1)
Identifier: 26.9.3.1.5.3
Parent bin: External stimuli response > pathogen > defense mechanisms > systemic acquired resistance (SAR) > pipecolic acid metabolism
